Phenylpropanoid biosynthesis

Organism: Lathyrus sativus
Source: Plant Reactome R-LST-1119316; GO: phenylpropanoid biosynthetic process (GO:0009699)

Inferred computationally, by protein orthology, from the curated rice pathway; names of forms and residue numbers follow that pathway's proteins.

Parent pathway: Secondary metabolism

Steps, following the curated links (steps without a link are placed after those that make their inputs):

(1) 4-coumaroyl-CoA+shikimate+coumaroyl-CoA->4-coumaroylshikimate+coenzyme A
Inputs: 4-coumaroyl-CoA + SKM + coumaroyl-CoA
Outputs: 4-coumaroylshikimate + CoA-SH
Compartment: cytosol
Enzyme or catalyst: Homologues of hydroxycinnamoyl-CoA:shikimate/quinate hydroxycinnamoyltransferase (LOC_OS02G39850.1), acyltransferase activity, transferring groups other than amino-acyl groups (EC 2.3.1)
Where:
  SKM = shikimic acid
  4-coumaroylshikimate = 4-coumaroylshikimic acid
  CoA-SH = coenzyme A(4-)
  Homologues of hydroxycinnamoyl-CoA:shikimate/quinate hydroxycinnamoyltransferase (LOC_OS02G39850.1) = any of gene-LATHSAT_LOCUS26838, gene-LATHSAT_LOCUS20110, gene-LATHSAT_LOCUS5024
Leads to: step 2

(2) 4-coumaroylshikimate+NADPH+O2->caffeoylshikimate+NADP++H2O
Inputs: 4-coumaroylshikimate + NADPH + H+ + O2
Outputs: caffeoylshikimate + NADP+ + H2O
Compartment: cytosol
Enzyme or catalyst: gene-LATHSAT_LOCUS11808, monooxygenase activity
Leads to: step 3

(3) caffeoylshikimate+coenzyme A->caffeoyl-CoA+shikimate
Inputs: caffeoylshikimate + CoA-SH
Outputs: caffeoyl-CoA + SKM
Compartment: cytosol
Enzyme or catalyst: Homologues of hydroxycinnamoyl-CoA:shikimate/quinate hydroxycinnamoyltransferase (LOC_OS02G39850.1), acyltransferase activity, transferring groups other than amino-acyl groups (EC 2.3.1)

(4) 4-coumaroyl-CoA+quinate+coumaroyl-CoA->4-coumaroylquinate+coenzyme A
Inputs: 4-coumaroyl-CoA + quinate + coumaroyl-CoA
Outputs: 4-coumaroylquinate + CoA-SH
Compartment: cytosol
Enzyme or catalyst: Homologues of hydroxycinnamoyl-CoA:shikimate/quinate hydroxycinnamoyltransferase (LOC_OS02G39850.1), acyltransferase activity, transferring groups other than amino-acyl groups (EC 2.3.1)
Where:
  quinate = (-)-quinic acid
Leads to: step 5

(5) 4-coumaroylquinate+NADPH+O2->caffeoylquinate+NADP++H2O
Inputs: 4-coumaroylquinate + NADPH + H+ + O2
Outputs: caffeoylquinate + NADP+ + H2O
Compartment: cytosol
Enzyme or catalyst: gene-LATHSAT_LOCUS11808, monooxygenase activity
Leads to: step 6

(6) caffeoylquinate+coenzyme A->caffeoyl-CoA+quinate
Inputs: caffeoylquinate + CoA-SH
Outputs: caffeoyl-CoA + quinate
Compartment: cytosol
Enzyme or catalyst: Homologues of hydroxycinnamoyl-CoA:shikimate/quinate hydroxycinnamoyltransferase (LOC_OS02G39850.1), acyltransferase activity, transferring groups other than amino-acyl groups (EC 2.3.1)

(7) 4-coumaroyl-CoA+coumaroyl-CoA+NADPH->coumaraldehyde+NADP++coenzyme A
Inputs: 4-coumaroyl-CoA + coumaroyl-CoA + NADPH + H+
Outputs: coumaraldehyde + NADP+ + CoA-SH
Compartment: cytosol
Enzyme or catalyst: Homologues of cinnamoyl-CoA reductase (LOC_OS08G34280.1), cinnamoyl-CoA reductase (NADP+) activity (EC 1.2.1.44)
Where:
  Homologues of cinnamoyl-CoA reductase (LOC_OS08G34280.1) = any of gene-LATHSAT_LOCUS5056, gene-LATHSAT_LOCUS26904
Leads to: step 8

(8) coumaraldehyde+NADPH->coumaryl-alcohol+NADP+
Inputs: coumaraldehyde + NADPH + H+
Outputs: coumaryl-alcohol + NADP+
Compartment: cytosol

(9) feruloyl-CoA+NADPH->coniferyl aldehyde+NADP++coenzyme A
Inputs: feruloyl-CoA + NADPH
Outputs: coniferyl aldehyde + NADP+ + CoA-SH
Compartment: cytosol
Enzyme or catalyst: Homologues of cinnamoyl-CoA reductase (LOC_OS08G34280.1), cinnamoyl-CoA reductase (NADP+) activity (EC 1.2.1.44)
Where:
  feruloyl-CoA = trans-feruloyl-CoA
Leads to: step 10, step 11

(10) coniferyl aldehyde+NADPH+O2->5-hydroxy-coniferaldehyde+NADP++H2O
Inputs: NADPH + O2 + H+ + coniferyl aldehyde
Outputs: 5-hydroxy-coniferaldehyde + NADP+ + H2O
Compartment: cytosol
Enzyme or catalyst: Homologues of cytochrome P450 (LOC_OS10G36848.1), monooxygenase activity
Where:
  Homologues of cytochrome P450 (LOC_OS10G36848.1) = any of gene-LATHSAT_LOCUS9016, gene-LATHSAT_LOCUS28820, gene-LATHSAT_LOCUS15702

(11) coniferyl aldehyde+NADPH->coniferyl alcohol+NADP+
Inputs: coniferyl aldehyde + NADPH + H+
Outputs: coniferyl alcohol + NADP+
Compartment: cytosol
Enzyme or catalyst: gene-LATHSAT_LOCUS26307, cinnamyl-alcohol dehydrogenase activity (EC 1.1.1.195)
Where:
  coniferyl alcohol = coniferol

(12) sinapaldehyde+NADPH->sinapyl-alcohol+NADP+
Inputs: sinapaldehyde + NADPH + H+
Outputs: sinapyl-alcohol + NADP+
Compartment: cytosol
Enzyme or catalyst: gene-LATHSAT_LOCUS26307, cinnamyl-alcohol dehydrogenase activity (EC 1.1.1.195)
Where:
  sinapaldehyde = (E)-sinapaldehyde

Genes (10): gene-LATHSAT_LOCUS11808, gene-LATHSAT_LOCUS15702, gene-LATHSAT_LOCUS20110, gene-LATHSAT_LOCUS26307, gene-LATHSAT_LOCUS26838, gene-LATHSAT_LOCUS26904, gene-LATHSAT_LOCUS28820, gene-LATHSAT_LOCUS5024, gene-LATHSAT_LOCUS5056, gene-LATHSAT_LOCUS9016